# Propanoate metabolism - Sulfitobacter faviae
KEGG pathway sfav00640
Organism: Sulfitobacter faviae (Prokaryotes > Bacteria > Alphaproteobacteria > Sulfitobacter)
Genes are placed on KEGG's reference pathway by orthology. The organism may not use every step.
Class: Metabolism > Carbohydrate metabolism

## Propanoyl-CoA metabolism, propanoyl-CoA => succinyl-CoA (module M00741, complete in this genome)
Step 1: Propanoyl-CoA => (S)-Methylmalonyl-CoA. ATP + Propanoyl-CoA + HCO3- <=> ADP + Orthophosphate + (S)-Methylmalonyl-CoA (R01859, EC 6.4.1.3). Catalysed by propionyl-CoA carboxylase alpha subunit: PL335_04400; propionyl-CoA carboxylase beta subunit: PL335_04370.
Step 2: (S)-Methylmalonyl-CoA <=> (R)-Methylmalonyl-CoA. (R)-Methylmalonyl-CoA <=> (S)-Methylmalonyl-CoA (R02765, EC 5.1.99.1). Catalysed by methylmalonyl-CoA/ethylmalonyl-CoA epimerase: mce (PL335_13885).
Step 3: (R)-Methylmalonyl-CoA <=> Succinyl-CoA (R00833, EC 5.4.99.2). Catalysed by methylmalonyl-CoA mutase: scpA (PL335_04410).

## Further reactions
* Propenoyl-CoA <=> 3-Hydroxypropionyl-CoA. 3-Hydroxypropionyl-CoA <=> Propenoyl-CoA + H2O (R03045, EC 4.2.1.17). Catalysed by 3-hydroxyacyl-CoA dehydrogenase / enoyl-CoA hydratase / 3-hydroxybutyryl-CoA epimerase: PL335_03545.
* 3-Oxopropanoate => Acetyl-CoA. 3-Oxopropanoate + CoA + NAD+ <=> Acetyl-CoA + CO2 + NADH + H+ (R00705, EC 1.2.1.18, 1.2.1.27). Catalysed by malonate-semialdehyde dehydrogenase (acetylating) / methylmalonate-semialdehyde dehydrogenase: PL335_08985.
* 3-Oxopropanoate => Acetyl-CoA. 3-Oxopropanoate + CoA + NADP+ <=> Acetyl-CoA + CO2 + NADPH + H+ (R00706, EC 1.2.1.18). Catalysed by malonate-semialdehyde dehydrogenase (acetylating) / methylmalonate-semialdehyde dehydrogenase: PL335_08985.
* (Z)-But-2-ene-1,2,3-tricarboxylate <=> (2S,3R)-3-Hydroxybutane-1,2,3-tricarboxylate. (2S,3R)-3-Hydroxybutane-1,2,3-tricarboxylate <=> (Z)-But-2-ene-1,2,3-tricarboxylate + H2O (R04425, EC 4.2.1.99). Catalysed by aconitate hydratase A / 2-methylisocitrate dehydratase: acnA (PL335_09885).
* Propanoyl-CoA <=> Propionyladenylate. Propionyladenylate + CoA <=> AMP + Propanoyl-CoA (R00926, EC 6.2.1.1, 6.2.1.17). Catalysed by acetyl-CoA synthetase: PL335_05625, acs (PL335_10110); propionyl-CoA synthetase: PL335_03485.
* Propionyladenylate <=> Propanoate. ATP + Propanoate <=> Diphosphate + Propionyladenylate (R01354, EC 6.2.1.1, 6.2.1.17). Catalysed by acetyl-CoA synthetase: PL335_05625, acs; propionyl-CoA synthetase: PL335_03485.
* Thiamin diphosphate + 2-Oxobutanoate => 2-(alpha-Hydroxypropyl)thiamine diphosphate. 2-Oxobutanoate + Thiamin diphosphate <=> 2-(alpha-Hydroxypropyl)thiamine diphosphate + CO2 (R10996, EC 1.2.4.4). Catalysed by 2-oxoisovalerate dehydrogenase E1 component: PL335_03650.
* 2-(alpha-Hydroxypropyl)thiamine diphosphate + Enzyme N6-(lipoyl)lysine <=> Enzyme N6-(S-propyldihydrolipoyl)lysine + Thiamin diphosphate (R10997, EC 1.2.4.4). Catalysed by 2-oxoisovalerate dehydrogenase E1 component: PL335_03650.
* Enzyme N6-(dihydrolipoyl)lysine => Enzyme N6-(lipoyl)lysine. Enzyme N6-(dihydrolipoyl)lysine + NAD+ <=> Enzyme N6-(lipoyl)lysine + NADH + H+ (R07618, EC 1.8.1.4). Catalysed by dihydrolipoyl dehydrogenase: lpdA (PL335_09025), lpdA (PL335_11910).
* Propanoate <=> Propanoyl phosphate. ATP + Propanoate <=> ADP + Propanoyl phosphate (R01353, EC 2.7.2.1). Catalysed by acetate kinase: PL335_14895.
* Propenoyl-CoA => Propanoyl-CoA. Propanoyl-CoA + NADP+ <=> Propenoyl-CoA + NADPH + H+ (R00919, EC 1.3.1.-). Catalysed by acrylyl-CoA reductase (NADPH): acuI (PL335_08030).
* beta-Alanine <=> 3-Oxopropanoate. beta-Alanine + 2-Oxoglutarate <=> 3-Oxopropanoate + L-Glutamate (R00908, EC 2.6.1.19). Catalysed by 4-aminobutyrate aminotransferase / (S)-3-amino-2-methylpropionate transaminase / 5-aminovalerate transaminase: gabT (PL335_00670).
* Acetyl-CoA => Malonyl-CoA. ATP + Acetyl-CoA + HCO3- <=> ADP + Orthophosphate + Malonyl-CoA (R00742, EC 6.4.1.2). Catalysed by acetyl-CoA carboxylase, biotin carboxylase subunit: accC (PL335_09330); acetyl-CoA carboxylase carboxyl transferase subunit alpha: PL335_14645; acetyl-CoA carboxylase carboxyl transferase subunit beta: accD (PL335_15005); acetyl-CoA carboxylase biotin carboxyl carrier protein: accB (PL335_09325).
* (S)-Methylmalonate semialdehyde => Propanoyl-CoA. (S)-Methylmalonate semialdehyde + CoA + NAD+ <=> Propanoyl-CoA + CO2 + NADH + H+ (R00935, EC 1.2.1.27). Catalysed by malonate-semialdehyde dehydrogenase (acetylating) / methylmalonate-semialdehyde dehydrogenase: PL335_08985.
* Succinate <=> Succinyl-CoA. ATP + Succinate + CoA <=> ADP + Orthophosphate + Succinyl-CoA (R00405, EC 6.2.1.5). Catalysed by succinyl-CoA synthetase alpha subunit: sucD (PL335_11880); succinyl-CoA synthetase beta subunit: sucC (PL335_11865).

## Modules complete in this genome
* Propanoyl-CoA metabolism, propanoyl-CoA => succinyl-CoA (M00741)
